# RNA processing > pre-mRNA splicing > spliceosome-associated non-snRNP MOS4-associated complex (MAC) > associated components > component SYF1/MAC9

Organism: Lactuca sativa
Source: MapMan bin assignment (PLAZA 5.0)

Genes assigned to this bin (1):
- Lsat_1_v5_gn_1_110001

Identifier: 16.2.5.2.5
Parent bin: RNA processing > pre-mRNA splicing > spliceosome-associated non-snRNP MOS4-associated complex (MAC) > associated components
